Organism: Helicobacter canadensis MIT 98-5491. Proteins placed by automatic annotation (unreviewed entries).

Sub-pathway: L-histidine from 5-phospho-alpha-D-ribose 1-diphosphate
Step 1 of 9: ATP phosphoribosyltransferase (EC 2.4.2.17). Genes: hisG (HCAN_0568, C5ZZ27)
  1-(5-phospho-beta-D-ribosyl)-ATP + diphosphate = 5-phospho-alpha-D-ribose 1-diphosphate + ATP [RHEA:18473]
Step 3 of 9: phosphoribosyl-AMP cyclohydrolase (EC 3.5.4.19); phosphoribosyl-ATP diphosphatase (EC 3.6.1.31). Genes: hisI (HCAN_1313, C5ZY04)
  1-(5-phospho-beta-D-ribosyl)-5'-AMP + H2O = 1-(5-phospho-beta-D-ribosyl)-5-[(5-phospho-beta-D-ribosylamino)methylideneamino]imidazole-4-carboxamide [RHEA:20049]
  1-(5-phospho-beta-D-ribosyl)-ATP + H2O = 1-(5-phospho-beta-D-ribosyl)-5'-AMP + diphosphate + H(+) [RHEA:22828]
Step 4 of 9: 1-(5-phosphoribosyl)-5-[(5-phosphoribosylamino)methylideneamino]imidazole-4-carboxamide isomerase (EC 5.3.1.16). Genes: hisA (HCAN_0094, C5ZV04)
  1-(5-phospho-beta-D-ribosyl)-5-[(5-phospho-beta-D-ribosylamino)methylideneamino]imidazole-4-carboxamide = 5-[(5-phospho-1-deoxy-D-ribulos-1-ylimino)methylamino]-1-(5-phospho-beta-D-ribosyl)imidazole-4-carboxamide [RHEA:15469]
Step 5 of 9: imidazole glycerol-phosphate synthase (EC 4.3.2.10). Genes: hisF (HCAN_0280, C5ZVN1)
  5-[(5-phospho-1-deoxy-D-ribulos-1-ylimino)methylamino]-1-(5-phospho-beta-D-ribosyl)imidazole-4-carboxamide + L-glutamine = D-erythro-1-(imidazol-4-yl)glycerol 3-phosphate + 5-amino-1-(5-phospho-beta-D-ribosyl)imidazole-4-carboxamide + L-glutamate + H(+) [RHEA:24793]
Step 5 of 9: imidazole glycerol-phosphate synthase (EC 4.3.2.10); glutaminase (EC 3.5.1.2). Genes: hisH (HCAN_0096, C5ZV06)
  5-[(5-phospho-1-deoxy-D-ribulos-1-ylimino)methylamino]-1-(5-phospho-beta-D-ribosyl)imidazole-4-carboxamide + L-glutamine = D-erythro-1-(imidazol-4-yl)glycerol 3-phosphate + 5-amino-1-(5-phospho-beta-D-ribosyl)imidazole-4-carboxamide + L-glutamate + H(+) [RHEA:24793]
  L-glutamine + H2O = L-glutamate + NH4(+) [RHEA:15889]
Step 6 of 9: imidazoleglycerol-phosphate dehydratase (EC 4.2.1.19). Genes: hisB (HCAN_0329, C5ZVW6)
  D-erythro-1-(imidazol-4-yl)glycerol 3-phosphate = 3-(imidazol-4-yl)-2-oxopropyl phosphate + H2O [RHEA:11040]
Step 7 of 9: histidinol-phosphate transaminase (EC 2.6.1.9). Genes: hisC (HCAN_0925, C5ZWX1)
  L-histidinol phosphate + 2-oxoglutarate = 3-(imidazol-4-yl)-2-oxopropyl phosphate + L-glutamate [RHEA:23744]
Step 8 of 9: histidinol-phosphatase (EC 3.1.3.15). Genes: hisJ (HCAN_1413, C5ZYA0)
  L-histidinol phosphate + H2O = L-histidinol + phosphate [RHEA:14465]
Step 9 of 9: histidinol dehydrogenase (EC 1.1.1.23). Genes: hisD (HCAN_1376, C5ZY63)
  L-histidinol + 2 NAD(+) + H2O = L-histidine + 2 NADH + 3 H(+) [RHEA:20641]

Pathway: L-histidine biosynthesis (amino-acid biosynthesis) in Helicobacter canadensis MIT 98-5491.
